Organism: Thermovibrio ammonificans HB-1, genome GCF_000185805.1 (Aquificota); 4 of 12 orthologous groups of one pathway present.

- MenH, 2-succinyl-6-hydroxy-2,4-cyclohexadiene-1-carboxylate synthase (COG0596; EC 4.2.99.20): THEAM_RS00770 (WP_013536909.1, 207 aa)
  5-enolpyruvoyl-6-hydroxy-2-succinyl-cyclohex-3-ene-1-carboxylate = (1R,6R)-6-hydroxy-2-succinyl-cyclohexa-2,4-diene-1-carboxylate + pyruvate
- FadM, 1,4-dihydroxy-2-naphthoyl-CoA hydrolase (COG0824; EC 3.1.2.28): THEAM_RS09495 (WP_013538310.1, 186 aa)
  1,4-dihydroxy-2-naphthoyl-CoA + H2O = 1,4-dihydroxy-2-naphthoate + CoA + H(+)
- MqnA, Chorismate dehydratase (COG1427; EC 4.2.1.151): THEAM_RS03240 (WP_013537394.1, 268 aa)
  chorismate = 3-[(1-carboxyvinyl)-oxy]benzoate + H2O
- Add, 6-amino-6-deoxyfutalosine deaminase (COG1816; EC 3.5.4.40): THEAM_RS00965 (WP_013536946.1, 735 aa)
  6-amino-6-deoxyfutalosine + H2O + H(+) = futalosine + NH4(+)
Not found in this genome: MenF (COG1169), MenD (COG1165), MenC (COG1441), MenE/FadK (COG0318), MenB (COG0447), MenA (COG1575), MtnN (COG0775), MqnD (COG2107)

Pathway or system: Menaquinone biosynthesis.
